RNA processing > pre-mRNA splicing > spliceosome-associated non-snRNP MOS4-associated complex (MAC) > associated components > component CRN/MAC10
Daucus carota, MapMan bin assignment (PLAZA 5.0)

Identifier: 16.2.5.2.6
Parent bin: RNA processing > pre-mRNA splicing > spliceosome-associated non-snRNP MOS4-associated complex (MAC) > associated components

Genes assigned to this bin (2):
- DCAR_018244
- DCAR_027721
